CRISPR-Cas system in Bernardetia litoralis DSM 6794

Genome GCF_000265505.1 (Bacteroidota); 11 of 46 orthologous groups present.

- Cmr4, CRISPR-Cas system type III CMR-effector complex subunit Cmr4, RAMP superfamily Cas7 group (COG1336): FLELI_RS16755 (WP_014799159.1, 347 aa)
- Cas2, CRISPR/Cas system-associated endoribonuclease Cas2 (COG1343): FLELI_RS00055 (WP_014795992.1, 98 aa), FLELI_RS02310 (WP_014796413.1, 87 aa)
- Cas10, CRISPR/Cas system-associated protein Cas10, large subunit of type III CRISPR-Cas systems, contains HD superfamily nuclease domain (COG1353): FLELI_RS16770 (WP_014799162.1, 663 aa)
- Cmr1, CRISPR-Cas system type III CMR-effector complex subunit Cmr1, RAMP superfamily Cas7 group (COG1367): FLELI_RS16775 (WP_014799163.1, 378 aa)
- Cas1, CRISPR-Cas system-associated integrase Cas1 (COG1518): FLELI_RS00065 (WP_041263600.1, 336 aa)
- Cas6, CRISPR/Cas system endoribonuclease Cas6, RAMP superfamily (COG1583): FLELI_RS00120 (WP_014796005.1, 270 aa)
- Cmr6, CRISPR/Cas system CMR subunit Cmr6, Cas7 group, RAMP superfamily (COG1604): FLELI_RS20840 (WP_014799157.1, 401 aa)
- Cmr3, CRISPR-Cas system type III CMR-effector complex subunit Cmr3, RAMP superfamily Cas5 group (COG1769): FLELI_RS16765 (WP_014799161.1, 359 aa)
- Cmr5, CRISPR-Cas system type III CMR-effector complex small subunit Cmr5 (COG3337): FLELI_RS16750 (WP_014799158.1, 158 aa)
- Csa3, CRISPR-associated protein Csa3, CARF domain (COG3415): FLELI_RS07225 (WP_014797362.1, 345 aa), FLELI_RS08380 (WP_041263865.1, 138 aa), FLELI_RS08395 (WP_014797578.1, 153 aa), FLELI_RS09450 (WP_014797769.1, 343 aa), FLELI_RS09460 (WP_041263913.1, 138 aa), FLELI_RS22265 (WP_052311244.1, 196 aa)
- Csm6, CRISPR-Cas system-associated protein Csm6, contains CARF domain (COG4006): FLELI_RS16760 (WP_014799160.1, 454 aa)
Not found in this genome: Cas3 (COG1203), Csm5 (COG1332), Csm3 (COG1337), Csm2 (COG1421), Cas4 (COG1468), Csx1 (COG1517), Csm4 (COG1567), Cas5 (COG1688), Cas7 (COG1857), Cas3 (COG2254), Cas9 (COG3513), Cas7 (COG3649), Cas4 (COG4343), Cas6a (COG5551), Cas10d (COG5930), Cas12a (COG5931), Cas3f (COG5932), Cas5f (COG5933), Cas6e (COG5934), Cas6f (COG5935), Cas7f (COG5936), Cas8a4 (COG5937), Cas8b1 (COG5938), Cas8b2 (COG5939), Cas8b3 (COG5940), Cas8c (COG5941), Cas8e (COG5942), Cas8f (COG5943), Cas8g1 (COG5944), Csb1gr7 (COG5945), Csb5gr5 (COG5946), Csc1gr5 (COG5947), Csc2gr7 (COG5948), Cse2gr11 (COG5949), Csx10gr5 (COG5950)
